Nucleocytoplasmic transport - Chiloscyllium plagiosum (whitespotted bambooshark)
KEGG pathway cpla03013
Organism: Chiloscyllium plagiosum (whitespotted bambooshark) (Eukaryotes > Animals > other Vertebrates > Cartilaginous fishes)
Projected from a reference pathway through KEGG orthologs, so not all of it need apply to this organism.
Class: Genetic Information Processing > Translation

[Genes]
122542581: elongation factor 1-alpha 1 isoform X1 [K03231]
122549169: elongation factor 1-alpha-like isoform X1 [K03231]
122558889: elongation factor 1-alpha 1-like [K03231]
122560322: elongation factor 1-alpha 2 [K03231]
122563683: elongation factor 1-alpha 1-like [K03231]
122551460: sentrin-specific protease 2-like isoform X1 [K03345; EC 3.4.22.68]
nmd3 (122555889): 60S ribosomal export protein NMD3 [K07562]
122562146: GTP-binding nuclear protein Ran-like [K07936]
ran (122562500): GTP-binding nuclear protein Ran [K07936]
tprb (122554466): nucleoprotein TPR [K09291]
122542262: SUMO-conjugating enzyme UBC9 [K10577]
122545939: SUMO-conjugating enzyme UBC9-A-like [K10577]
ube2ib (122560441): SUMO-conjugating enzyme UBC9-B [K10577]
sumo1 (122539975): small ubiquitin-related modifier 1 isoform X1 [K12160]
122546951: small ubiquitin-related modifier 3-like [K12160]
122560870: small ubiquitin-related modifier 3-like [K12160]
122562064: small ubiquitin-related modifier 3 [K12160]
ranbp2 (122550679): ranBP2-like and GRIP domain-containing protein 4 isoform X1 [K12172; EC 2.3.2.-]
ddx39b (122541407): spliceosome RNA helicase DDX39B [K12812; EC 5.6.2.7]
magoh (122554391): protein mago nashi [K12877]
thoc1 (122549056): THO complex subunit 1 [K12878]
thoc2 (122557308): THO complex subunit 2 [K12879]
thoc3 (122556699): THO complex subunit 3 [K12880]
alyref (122562259): THO complex subunit 4 [K12881]
ncbp1 (122564420): nuclear cap-binding protein subunit 1 [K12882]
ncbp2 (122556062): nuclear cap-binding protein subunit 2 [K12883]
eif4a3 (122553012): eukaryotic initiation factor 4A-III [K13025; EC 5.6.2.7]
pnn (122553663): pinin [K13114]
snupn (122542588): snurportin-1 [K13151]
srrm1 (122563650): serine/arginine repetitive matrix protein 1 [K13171]
thoc5 (122562626): THO complex subunit 5 [K13174]
thoc7 (122559055): THO complex subunit 7 [K13176]
sec13 (122559160): protein SEC13 homolog [K14004]
nxf1b (122543874): nuclear RNA export factor [K14284]
nxt2 (122557349): NTF2-related export protein 1/2 [K14285]
122565103: NTF2-related export protein 1/2 [K14285]
xpot (122559845): exportin-T isoform X1 [K14288]
xpo5 (122552710): exportin-5 isoform X1 [K14289]
122552899: exportin-1 [K14290]
122553379: exportin-1-like [K14290]
phax (122560827): phosphorylated adapter RNA export protein [K14291]
kpnb1 (122539762): importin subunit beta-1 [K14293]
pym1 (122543302): partner of Y14 and mago [K14294]
nup50 (122559561): nuclear pore complex protein Nup50 [K14295]
nup153 (122564267): nuclear pore complex protein Nup153 [K14296]
nup98 (122550982): nuclear pore complex protein Nup98-Nup96 isoform X1 [K14297]
rae1 (122540771): mRNA export factor isoform X1 [K14298]
seh1l (122548848): nucleoporin SEH1 isoform X1 [K14299]
nup133 (122557033): nuclear pore complex protein Nup133 isoform X1 [K14300]
nup107 (122559436): nuclear pore complex protein Nup107 [K14301]
nup37 (122559344): nucleoporin Nup37 [K14302]
nup160 (122558120): nuclear pore complex protein Nup160 [K14303]
nup85 (122562063): nuclear pore complex protein Nup85 isoform X1 [K14304]
nup43 (122543005): nucleoporin Nup43 [K14305]
nup62l (122557043): nuclear pore complex protein Nup62 [K14306]
nup58 (122550758): nucleoporin p58/p45 [K14307]
nup54 (122552725): nuclear pore complex protein Nup54 [K14308]
nup93 (122558500): nuclear pore complex protein Nup93 [K14309]
nup205 (122559467): nuclear pore complex protein Nup205 [K14310]
nup188 (122564908): nuclear pore complex protein Nup188 [K14311]
nup155 (122565323): nuclear pore complex protein Nup155 [K14312]
nup35 (122551487): nuclear pore complex protein Nup53 [K14313]
nup210 (122558976): nuclear pore complex protein Nup210 [K14314]
122563983: nuclear pore complex protein Nup210 [K14314]
ndc1 (122554498): nucleoporin NDC1 [K14315]
pom121 (122564122): nuclear pore complex protein Nup121 [K14316]
nup88 (122564170): nuclear pore complex protein Nup88 [K14318]
rangap1b (122542294): Ran GTPase-activating protein 1 [K14319]
nup42 (122549764): nucleoporin-like protein 2 [K14321]
casc3 (122539833): protein CASC3 [K14323]
sap18 (122550740): histone deacetylase complex subunit SAP18 [K14324]
rnps1 (122560641): RNA-binding protein with serine-rich domain 1 [K14325]
upf1 (122565516): regulator of nonsense transcripts 1 isoform X1 [K14326; EC 5.6.2.5, 5.6.2.3]
upf2 (122561858): regulator of nonsense transcripts 2 [K14327]
upf3a (122550685): regulator of nonsense transcripts 3 [K14328]
upf3b (122557402): regulator of nonsense transcripts 3 [K14328]
kpna5 (122546260): importin subunit alpha-6 isoform X1 [K15042]
122564566: importin subunit alpha-7 isoform X1 [K15042]
122560385: importin subunit alpha-5-like [K15043]
kpna2 (122562272): importin subunit alpha-1 [K15043]
122542211: transportin-3-like isoform X1 [K15436]
tnpo3 (122561789): transportin-3 [K15436]
cse1l (122560114): exportin-2 [K18423]
xpo7 (122543013): exportin-7 [K18460]
ddx19a (122540488): ATP-dependent RNA helicase DDX19A-like [K18655; EC 5.6.2.7]
gle1 (122564986): nucleoporin GLE1 [K18723]
122552327: transportin-2 [K18727]
tnpo1 (122558860): transportin-1 [K18752]
ipo8 (122559496): importin-8 [K18755]
ipo5 (122550503): importin-5 [K20222]
ipo7 (122557815): importin-7 [K20223]
ipo9 (122563342): importin-9 [K20224]
tmem33 (122550841): transmembrane protein 33 [K20724]
122557152: transmembrane protein 33-like isoform X1 [K20724]
kpna4 (122547269): importin subunit alpha-4/3 [K23583]
kpna3 (122554956): importin subunit alpha-4 [K23583]
kpna4 (122555865): importin subunit alpha-3 [K23583]
122559653: importin subunit alpha-4/3 [K23583]
122561991: importin subunit alpha-4/3 [K23583]
122555210: importin subunit alpha-5 [K23940]
ahctf1 (122552651): protein ELYS [K25129]
ipo11 (122549586): importin-11 [K25201]
xpo4 (122550737): exportin-4 [K25203]
xpo6 (122560643): exportin-6 [K25204]
